L-threonine biosynthesis in Allobogoriella caseilytica

Class: Amino-acid biosynthesis. Proteins placed by automatic annotation (unreviewed entries).

Sub-pathway: L-threonine from L-aspartate
Step 1 of 5: aspartate kinase (EC 2.7.2.4). Genes: EDD31_1562 (A0A3N2BD81)
  L-aspartate + ATP = 4-phospho-L-aspartate + ADP [RHEA:23776]
Step 2 of 5: aspartate-semialdehyde dehydrogenase (EC 1.2.1.11). Genes: asd (EDD31_0328, A0A3N2B9R1)
  L-aspartate 4-semialdehyde + phosphate + NADP(+) = 4-phospho-L-aspartate + NADPH + H(+) [RHEA:24284]
Step 3 of 5: homoserine dehydrogenase (EC 1.1.1.3). Genes: EDD31_2169 (A0A3N2BF08)
  L-homoserine + NAD(+) = L-aspartate 4-semialdehyde + NADH + H(+) [RHEA:15757]
  L-homoserine + NADP(+) = L-aspartate 4-semialdehyde + NADPH + H(+) [RHEA:15761]
Step 4 of 5: homoserine kinase (EC 2.7.1.39). Genes: thrB (EDD31_2171, A0A3N2BEW3)
  L-homoserine + ATP = O-phospho-L-homoserine + ADP + H(+) [RHEA:13985]
Step 5 of 5: threonine synthase (EC 4.2.3.1). Genes: EDD31_2170 (A0A3N2BET9)
  O-phospho-L-homoserine + H2O = L-threonine + phosphate [RHEA:10840]
